Organism: Mycobacteroides chelonae. Proteins placed by automatic annotation (unreviewed entries).

Sub-pathway: L-glutamate from L-proline
Step 1 of 2: proline dehydrogenase (EC 1.5.5.2). Genes: BKG84_05160 (A0A1S1KE31)
  L-proline + a quinone = (S)-1-pyrroline-5-carboxylate + a quinol + H(+) [RHEA:23784]
Step 2 of 2: L-glutamate gamma-semialdehyde dehydrogenase (EC 1.2.1.88). Genes: BKG84_05165 (A0A1S1M2N7)
  L-glutamate 5-semialdehyde + NAD(+) + H2O = L-glutamate + NADH + 2 H(+) [RHEA:30235]

Pathway: L-proline degradation into L-glutamate (amino-acid degradation) in Mycobacteroides chelonae.
